A KEGG organism pathway
Organism: Thermococcus siculi (Prokaryotes > Archaea > Methanobacteriota > Thermococcus)
The steps and any description are KEGG's general ones. This genome's genes are matched to them by orthology.

## Reactions
  L-Tyrosine <=> 3-(4-Hydroxyphenyl)pyruvate. L-Tyrosine + 2-Oxoglutarate <=> 3-(4-Hydroxyphenyl)pyruvate + L-Glutamate (R00734, EC 2.6.1.1). Catalysed by aspartate aminotransferase: A3L11_01055.
  L-Tyrosine => Tyramine. L-Tyrosine <=> Tyramine + CO2 (R00736, EC 4.1.1.25). Catalysed by tyrosine decarboxylase / aspartate 1-decarboxylase: A3L11_02945.

The pathway described above: Tyrosine metabolism - Thermococcus siculi
KEGG pathway tsl00350
Class: Metabolism > Amino acid metabolism
